Organism: Capsella grandiflora
Source: PlantRegMap
Method: promoter scan with the factor's binding motif, no further support

Genes with the motif in their promoter (1575):
Cagra.0001s0003, Cagra.0003s0018, Cagra.0003s0019, Cagra.0003s0030, Cagra.0003s0032, Cagra.0004s0014, Cagra.0004s0017, Cagra.0007s0004, Cagra.0007s0005, Cagra.0007s0007, Cagra.0007s0010, Cagra.0007s0016, Cagra.0007s0039, Cagra.0007s0060, Cagra.0007s0078, Cagra.0007s0079, Cagra.0007s0085, Cagra.0016s0003, Cagra.0026s0009, Cagra.0026s0010, Cagra.0026s0038, Cagra.0026s0041, Cagra.0026s0058, Cagra.0026s0079, Cagra.0027s0008,
Cagra.0043s0006, Cagra.0043s0008, Cagra.0043s0016, Cagra.0043s0024, Cagra.0043s0025, Cagra.0050s0012, Cagra.0050s0015, Cagra.0050s0024, Cagra.0050s0045, Cagra.0050s0069, Cagra.0050s0073, Cagra.0050s0083, Cagra.0050s0096, Cagra.0050s0097, Cagra.0050s0124, Cagra.0053s0007, Cagra.0053s0008, Cagra.0053s0021, Cagra.0053s0023, Cagra.0053s0025, Cagra.0056s0018, Cagra.0056s0023, Cagra.0062s0011, Cagra.0062s0027, Cagra.0062s0028,
Cagra.0062s0036, Cagra.0068s0001, Cagra.0068s0007, Cagra.0068s0013, Cagra.0069s0005, Cagra.0077s0018, Cagra.0077s0023, Cagra.0084s0043, Cagra.0084s0055, Cagra.0084s0069, Cagra.0084s0086, Cagra.0086s0012, Cagra.0086s0034, Cagra.0086s0046, Cagra.0090s0013, Cagra.0090s0016, Cagra.0090s0024, Cagra.0094s0002, Cagra.0094s0020, Cagra.0094s0038, Cagra.0094s0040, Cagra.0096s0002, Cagra.0096s0006, Cagra.0096s0033, Cagra.0096s0047,
Cagra.0096s0052, Cagra.0096s0086, Cagra.0099s0001, Cagra.0104s0020, Cagra.0104s0022, Cagra.0114s0024, Cagra.0114s0056, Cagra.0114s0064, Cagra.0133s0028, Cagra.0133s0075, Cagra.0133s0077, Cagra.0133s0089, Cagra.0133s0108, Cagra.0133s0113, Cagra.0147s0003, Cagra.0147s0024, Cagra.0147s0025, Cagra.0147s0031, Cagra.0147s0053, Cagra.0147s0063, Cagra.0149s0005, Cagra.0149s0013, Cagra.0154s0039, Cagra.0157s0009, Cagra.0159s0003,
Cagra.0159s0004, Cagra.0160s0005, Cagra.0167s0011, Cagra.0179s0006, Cagra.0179s0023, Cagra.0202s0020, Cagra.0202s0038, Cagra.0202s0055, Cagra.0205s0001, Cagra.0205s0002, Cagra.0205s0006, Cagra.0205s0007, Cagra.0210s0010, Cagra.0210s0015, Cagra.0216s0004, Cagra.0216s0013, Cagra.0216s0024, Cagra.0216s0029, Cagra.0228s0018, Cagra.0228s0047, Cagra.0228s0055, Cagra.0239s0017, Cagra.0239s0024, Cagra.0239s0041, Cagra.0239s0067,
Cagra.0248s0009, Cagra.0248s0042, Cagra.0248s0053, Cagra.0248s0055, Cagra.0248s0067, Cagra.0248s0074, Cagra.0248s0083, Cagra.0248s0085, Cagra.0248s0087, Cagra.0255s0012, Cagra.0255s0013, Cagra.0263s0014, Cagra.0268s0007, Cagra.0277s0014, Cagra.0277s0015, Cagra.0277s0016, Cagra.0301s0011, Cagra.0301s0017, Cagra.0301s0019, Cagra.0301s0031, Cagra.0301s0034, Cagra.0301s0053, Cagra.0301s0066, Cagra.0301s0098, Cagra.0301s0102,
Cagra.0316s0016, Cagra.0316s0020, Cagra.0316s0041, Cagra.0316s0054, Cagra.0316s0056, Cagra.0316s0066, Cagra.0334s0013, Cagra.0338s0002, Cagra.0342s0007, Cagra.0342s0012, Cagra.0342s0017, Cagra.0342s0046, Cagra.0342s0047, Cagra.0352s0001, Cagra.0352s0004, Cagra.0352s0016, Cagra.0352s0018, Cagra.0352s0021, Cagra.0352s0024, Cagra.0352s0028, Cagra.0355s0002, Cagra.0363s0005, Cagra.0380s0004, Cagra.0380s0015, Cagra.0380s0024,
Cagra.0380s0033, Cagra.0380s0057, Cagra.0380s0060, Cagra.0380s0062, Cagra.0380s0064, Cagra.0380s0075, Cagra.0380s0083, Cagra.0380s0088, Cagra.0381s0009, Cagra.0389s0002, Cagra.0389s0007, Cagra.0402s0001, Cagra.0402s0040, Cagra.0402s0041, Cagra.0402s0063, Cagra.0417s0006, Cagra.0417s0016, Cagra.0418s0008, Cagra.0418s0009, Cagra.0418s0022, Cagra.0418s0023, Cagra.0430s0029, Cagra.0430s0037, Cagra.0430s0054, Cagra.0430s0055,
Cagra.0434s0004, Cagra.0434s0040, Cagra.0447s0013, Cagra.0447s0014, Cagra.0448s0007, Cagra.0448s0017, Cagra.0448s0054, Cagra.0448s0055, Cagra.0448s0057, Cagra.0450s0017, Cagra.0450s0026, Cagra.0454s0003, Cagra.0454s0006, Cagra.0454s0012, Cagra.0456s0001, Cagra.0456s0007, Cagra.0456s0010, Cagra.0483s0049, Cagra.0483s0053, Cagra.0483s0088, Cagra.0484s0002, Cagra.0487s0009, Cagra.0487s0019, Cagra.0493s0002, Cagra.0493s0007,
Cagra.0495s0002, Cagra.0495s0029, Cagra.0495s0030, Cagra.0495s0048, Cagra.0495s0066, Cagra.0534s0007, Cagra.0534s0043, Cagra.0537s0027, Cagra.0538s0001, Cagra.0542s0020, Cagra.0542s0036, Cagra.0542s0060, Cagra.0542s0061, Cagra.0551s0037, Cagra.0551s0038, Cagra.0551s0047, Cagra.0562s0004, Cagra.0562s0057, Cagra.0563s0003, Cagra.0566s0009, Cagra.0566s0012, Cagra.0566s0016, Cagra.0568s0017, Cagra.0568s0024, Cagra.0568s0031,
Cagra.0568s0037, Cagra.0568s0050, Cagra.0568s0051, Cagra.0568s0052, Cagra.0568s0056, Cagra.0568s0057, Cagra.0568s0100, Cagra.0568s0124, Cagra.0568s0132, Cagra.0568s0134, Cagra.0568s0171, Cagra.0568s0181, Cagra.0568s0219, Cagra.0568s0227, Cagra.0568s0231, Cagra.0569s0017, Cagra.0570s0017, Cagra.0570s0040, Cagra.0570s0045, Cagra.0578s0033, Cagra.0578s0046, Cagra.0578s0047, Cagra.0578s0050, Cagra.0578s0051, Cagra.0578s0069,
Cagra.0578s0082, Cagra.0578s0091, Cagra.0594s0007, Cagra.0596s0032, Cagra.0605s0002, Cagra.0605s0013, Cagra.0605s0018, Cagra.0605s0038, Cagra.0605s0055, Cagra.0605s0078, Cagra.0605s0109, Cagra.0608s0008, Cagra.0608s0011, Cagra.0612s0021, Cagra.0612s0056, Cagra.0612s0092, Cagra.0612s0098, Cagra.0613s0002, Cagra.0618s0009, Cagra.0628s0005, Cagra.0629s0011, Cagra.0629s0012, Cagra.0629s0013, Cagra.0629s0021, Cagra.0635s0023,
Cagra.0635s0028, Cagra.0645s0021, Cagra.0664s0085, Cagra.0666s0031, Cagra.0683s0003, Cagra.0683s0011, Cagra.0684s0001, Cagra.0684s0010, Cagra.0684s0011, Cagra.0684s0030, Cagra.0686s0009, Cagra.0686s0014, Cagra.0686s0020, Cagra.0686s0029, Cagra.0686s0042, Cagra.0686s0049, Cagra.0686s0057, Cagra.0686s0061, Cagra.0686s0070, Cagra.0698s0003, Cagra.0698s0013, Cagra.0698s0024, Cagra.0701s0005, Cagra.0706s0005, Cagra.0706s0008,
Cagra.0712s0007, Cagra.0716s0030, Cagra.0716s0047, Cagra.0716s0050, Cagra.0716s0087, Cagra.0736s0004, Cagra.0736s0031, Cagra.0751s0006, Cagra.0751s0030, Cagra.0753s0019, Cagra.0753s0025, Cagra.0753s0026, Cagra.0753s0027, Cagra.0769s0011, Cagra.0775s0002, Cagra.0779s0003, Cagra.0796s0010, Cagra.0796s0011, Cagra.0796s0020, Cagra.0796s0026, Cagra.0799s0008, Cagra.0799s0010, Cagra.0799s0033, Cagra.0799s0049, Cagra.0799s0050,
Cagra.0799s0107, Cagra.0802s0014, Cagra.0802s0015, Cagra.0805s0004, Cagra.0805s0012, Cagra.0805s0016, Cagra.0805s0018, Cagra.0807s0027, Cagra.0808s0008, Cagra.0808s0015, Cagra.0812s0021, Cagra.0824s0014, Cagra.0824s0092, Cagra.0824s0094, Cagra.0824s0095, Cagra.0824s0098, Cagra.0824s0103, Cagra.0824s0106, Cagra.0824s0115, Cagra.0824s0123, Cagra.0824s0127, Cagra.0834s0003, Cagra.0834s0021, Cagra.0834s0048, Cagra.0836s0001,
Cagra.0836s0002, Cagra.0844s0001, Cagra.0844s0003, Cagra.0844s0010, Cagra.0846s0010, Cagra.0846s0012, Cagra.0851s0004, Cagra.0853s0005, Cagra.0853s0006, Cagra.0853s0007, Cagra.0860s0005, Cagra.0860s0014, Cagra.0860s0031, Cagra.0876s0004, Cagra.0876s0010, Cagra.0876s0034, Cagra.0878s0002, Cagra.0882s0003, Cagra.0884s0009, Cagra.0887s0004, Cagra.0888s0009, Cagra.0888s0023, Cagra.0888s0026, Cagra.0888s0034, Cagra.0888s0035,
Cagra.0891s0018, Cagra.0891s0062, Cagra.0891s0075, Cagra.0891s0099, Cagra.0894s0010, Cagra.0897s0019, Cagra.0897s0020, Cagra.0897s0021, Cagra.0897s0022, Cagra.0897s0033, Cagra.0897s0080, Cagra.0897s0086, Cagra.0897s0091, Cagra.0906s0005, Cagra.0906s0016, Cagra.0906s0027, Cagra.0909s0016, Cagra.0914s0017, Cagra.0917s0023, Cagra.0917s0042, Cagra.0917s0046, Cagra.0917s0062, Cagra.0922s0005, Cagra.0925s0024, Cagra.0925s0025,
Cagra.0925s0033, Cagra.0925s0062, Cagra.0925s0068, Cagra.0925s0073, Cagra.0925s0076, Cagra.0925s0082, Cagra.0926s0042, Cagra.0926s0043, Cagra.0926s0106, Cagra.0943s0008, Cagra.0946s0009, Cagra.0946s0015, Cagra.0946s0032, Cagra.0946s0033, Cagra.0946s0037, Cagra.0946s0043, Cagra.0946s0046, Cagra.0946s0047, Cagra.0952s0013, Cagra.0982s0003, Cagra.0982s0006, Cagra.0993s0043, Cagra.0993s0052, Cagra.0993s0055, Cagra.0993s0067,
Cagra.0993s0071, Cagra.0993s0080, Cagra.0995s0004, Cagra.0998s0006, Cagra.0998s0014, Cagra.0998s0027, Cagra.1004s0003, Cagra.1013s0028, Cagra.1013s0034, Cagra.1013s0039, Cagra.1013s0059, Cagra.10175s0005, Cagra.10198s0007, Cagra.10221s0023, Cagra.10290s0004, Cagra.10303s0001, Cagra.10304s0020, Cagra.10304s0027, Cagra.1033s0010, Cagra.10348s0002, Cagra.1036s0008, Cagra.1036s0011, Cagra.1036s0059, Cagra.1036s0062, Cagra.1036s0063,
Cagra.1036s0070, Cagra.10374s0002, Cagra.10399s0001, Cagra.10427s0007, Cagra.10427s0030, Cagra.10427s0035, Cagra.1043s0018, Cagra.1043s0035, Cagra.10445s0003, Cagra.10445s0009, Cagra.10589s0001, Cagra.1062s0001, Cagra.1062s0016, Cagra.1062s0043, Cagra.1062s0054, Cagra.1062s0056, Cagra.1062s0063, Cagra.10644s0001, Cagra.10664s0001, Cagra.10702s0003, Cagra.10726s0002, Cagra.10750s0002, Cagra.10786s0001, Cagra.1078s0008, Cagra.1080s0015,
Cagra.1080s0017, Cagra.10834s0003, Cagra.10840s0008, Cagra.10840s0022, Cagra.10840s0023, Cagra.1085s0002, Cagra.1085s0024, Cagra.1085s0025, Cagra.1085s0065, Cagra.1085s0067, Cagra.1085s0075, Cagra.1091s0002, Cagra.1111s0004, Cagra.11146s0001, Cagra.11199s0001, Cagra.1125s0012, Cagra.11298s0003, Cagra.11298s0004, Cagra.1131s0011, Cagra.1138s0001, Cagra.11404s0001, Cagra.11485s0001, Cagra.1148s0010, Cagra.1158s0007, Cagra.1158s0008,
Cagra.11658s0005, Cagra.1189s0003, Cagra.1189s0017, Cagra.1189s0021, Cagra.1189s0043, Cagra.1189s0044, Cagra.1189s0059, Cagra.11902s0001, Cagra.1194s0022, Cagra.1194s0023, Cagra.1194s0026, Cagra.1194s0054, Cagra.1194s0056, Cagra.1195s0011, Cagra.1202s0007, Cagra.12076s0003, Cagra.12076s0011, Cagra.12076s0014, Cagra.1209s0008, Cagra.1209s0009, Cagra.12113s0005, Cagra.12117s0006, Cagra.12117s0009, Cagra.1212s0001, Cagra.1216s0005,
Cagra.1216s0016, Cagra.1225s0026, Cagra.1225s0028, Cagra.1225s0034, Cagra.1225s0062, Cagra.1225s0070, Cagra.1225s0082, Cagra.1225s0101, Cagra.1225s0104, Cagra.1226s0005, Cagra.1226s0024, Cagra.1226s0031, Cagra.1226s0040, Cagra.1226s0055, Cagra.1226s0071, Cagra.1226s0099, Cagra.1226s0102, Cagra.1232s0025, Cagra.12428s0006, Cagra.12501s0002, Cagra.12501s0003, Cagra.12529s0001, Cagra.12591s0001, Cagra.12607s0003, Cagra.1261s0028,
Cagra.1262s0040, Cagra.12637s0002, Cagra.1264s0013, Cagra.12686s0004, Cagra.1268s0016, Cagra.1268s0035, Cagra.1268s0041, Cagra.1268s0048, Cagra.1279s0002, Cagra.1300s0011, Cagra.1301s0002, Cagra.13025s0003, Cagra.1305s0001, Cagra.1305s0012, Cagra.13099s0001, Cagra.13099s0002, Cagra.1310s0009, Cagra.13153s0001, Cagra.1317s0006, Cagra.1317s0007, Cagra.1317s0008, Cagra.1317s0009, Cagra.1317s0010, Cagra.1317s0041, Cagra.1317s0044,
Cagra.13349s0001, Cagra.13359s0002, Cagra.13578s0002, Cagra.1360s0003, Cagra.1361s0014, Cagra.1361s0025, Cagra.1361s0026, Cagra.1361s0060, Cagra.1364s0007, Cagra.1365s0006, Cagra.1365s0012, Cagra.1365s0019, Cagra.1365s0020, Cagra.1365s0030, Cagra.1365s0051, Cagra.1365s0052, Cagra.1365s0076, Cagra.1365s0086, Cagra.1365s0093, Cagra.1365s0112, Cagra.1365s0114, Cagra.1365s0115, Cagra.1365s0120, Cagra.1365s0121, Cagra.1372s0022,
Cagra.1372s0031, Cagra.13749s0002, Cagra.13768s0012, Cagra.1383s0014, Cagra.1383s0025, Cagra.1383s0051, Cagra.1383s0052, Cagra.1383s0063, Cagra.1383s0072, Cagra.1383s0081, Cagra.1398s0017, Cagra.1398s0022, Cagra.1398s0024, Cagra.1398s0039, Cagra.14002s0005, Cagra.14069s0003, Cagra.1424s0007, Cagra.1427s0002, Cagra.1427s0008, Cagra.1433s0007, Cagra.14373s0003, Cagra.1443s0007, Cagra.1443s0015, Cagra.1443s0016, Cagra.14450s0002,
Cagra.1451s0009, Cagra.14571s0005, Cagra.1472s0009, Cagra.1472s0018, Cagra.15018s0001, Cagra.15036s0003, Cagra.15036s0004, Cagra.15036s0006, Cagra.15036s0015, Cagra.15036s0018, Cagra.15036s0050, Cagra.15036s0056, Cagra.1504s0035, Cagra.1504s0041, Cagra.1508s0018, Cagra.1508s0019, Cagra.1508s0050, Cagra.1508s0059, Cagra.1508s0071, Cagra.1508s0096, Cagra.1508s0117, Cagra.1508s0121, Cagra.1508s0143, Cagra.1508s0145, Cagra.1508s0146,
Cagra.1508s0157, Cagra.1511s0001, Cagra.15150s0005, Cagra.15150s0006, Cagra.1517s0012, Cagra.1517s0024, Cagra.15225s0002, Cagra.15243s0005, Cagra.15243s0006, Cagra.1533s0002, Cagra.1533s0003, Cagra.1533s0004, Cagra.1535s0007, Cagra.1535s0011, Cagra.1536s0007, Cagra.15487s0003, Cagra.15487s0004, Cagra.1549s0005, Cagra.15591s0001, Cagra.1561s0028, Cagra.1561s0036, Cagra.1561s0040, Cagra.1562s0006, Cagra.1562s0009, Cagra.1562s0010,
Cagra.1562s0040, Cagra.1562s0044, Cagra.1562s0046, Cagra.15783s0002, Cagra.1582s0004, Cagra.1582s0019, Cagra.1595s0019, Cagra.1595s0039, Cagra.1597s0008, Cagra.1597s0011, Cagra.1597s0016, Cagra.15986s0001, Cagra.1613s0002, Cagra.16178s0003, Cagra.1618s0002, Cagra.1618s0015, Cagra.1618s0018, Cagra.1619s0006, Cagra.1626s0009, Cagra.1626s0029, Cagra.1626s0036, Cagra.1626s0041, Cagra.1626s0056, Cagra.1626s0057, Cagra.1629s0015,
Cagra.1629s0041, Cagra.1629s0043, Cagra.1629s0064, Cagra.1629s0080, Cagra.1637s0014, Cagra.1642s0001, Cagra.1642s0008, Cagra.1642s0032, Cagra.1642s0090, Cagra.1648s0002, Cagra.1648s0003, Cagra.1655s0007, Cagra.1655s0021, Cagra.1655s0035, Cagra.1655s0036, Cagra.1655s0046, Cagra.1655s0047, Cagra.1655s0062, Cagra.1657s0002, Cagra.16586s0001, Cagra.1659s0016, Cagra.16630s0003, Cagra.16630s0008, Cagra.1663s0006, Cagra.16662s0001,
Cagra.16662s0002, Cagra.1670s0029, Cagra.1671s0026, Cagra.1671s0032, Cagra.1671s0046, Cagra.1671s0050, Cagra.1671s0069, Cagra.1671s0117, Cagra.1671s0135, Cagra.1671s0136, Cagra.1671s0142, Cagra.1671s0143, Cagra.1671s0145, Cagra.1671s0162, Cagra.1671s0163, Cagra.1671s0206, Cagra.1671s0207, Cagra.1671s0222, Cagra.1671s0226, Cagra.1671s0240, Cagra.1671s0255, Cagra.1671s0258, Cagra.1671s0272, Cagra.1671s0277, Cagra.1671s0284,
Cagra.1671s0289, Cagra.1671s0317, Cagra.1671s0331, Cagra.1671s0332, Cagra.1671s0333, Cagra.1671s0337, Cagra.1671s0344, Cagra.1671s0355, Cagra.1671s0362, Cagra.1671s0365, Cagra.1671s0374, Cagra.1671s0411, Cagra.16741s0003, Cagra.1681s0030, Cagra.1681s0039, Cagra.1695s0008, Cagra.1695s0010, Cagra.1695s0031, Cagra.1696s0029, Cagra.1696s0040, Cagra.1699s0002, Cagra.1707s0006, Cagra.17108s0001, Cagra.1714s0003, Cagra.1714s0013,
Cagra.1718s0011, Cagra.1721s0006, Cagra.1725s0004, Cagra.1725s0066, Cagra.1725s0092, Cagra.1725s0096, Cagra.1725s0101, Cagra.17264s0001, Cagra.17293s0001, Cagra.17308s0003, Cagra.17341s0001, Cagra.17341s0002, Cagra.1742s0002, Cagra.1742s0004, Cagra.1742s0022, Cagra.1742s0023, Cagra.1744s0004, Cagra.1757s0009, Cagra.1757s0012, Cagra.1757s0020, Cagra.17706s0002, Cagra.1772s0024, Cagra.1777s0002, Cagra.1777s0007, Cagra.1777s0026,
Cagra.1777s0027, Cagra.17899s0002, Cagra.18132s0001, Cagra.1822s0011, Cagra.1822s0024, Cagra.1822s0035, Cagra.1822s0050, Cagra.1822s0056, Cagra.1822s0062, Cagra.1822s0064, Cagra.1822s0072, Cagra.1822s0083, Cagra.1822s0092, Cagra.18325s0001, Cagra.1838s0002, Cagra.1838s0015, Cagra.1838s0041, Cagra.1838s0042, Cagra.18459s0002, Cagra.1850s0016, Cagra.1850s0021, Cagra.1857s0001, Cagra.1873s0012, Cagra.1876s0007, Cagra.1876s0010,
Cagra.1891s0002, Cagra.1912s0006, Cagra.1914s0016, Cagra.1914s0028, Cagra.1917s0006, Cagra.1917s0015, Cagra.19323s0001, Cagra.1945s0011, Cagra.1952s0002, Cagra.1952s0003, Cagra.1952s0023, Cagra.1952s0025, Cagra.1952s0033, Cagra.1954s0003, Cagra.1954s0007, Cagra.19572s0003, Cagra.19572s0004, Cagra.1961s0009, Cagra.1961s0010, Cagra.1961s0016, Cagra.1961s0055, Cagra.1961s0056, Cagra.1961s0068, Cagra.1961s0079, Cagra.1961s0097,
Cagra.1961s0098, Cagra.1961s0099, Cagra.1961s0104, Cagra.1968s0022, Cagra.1968s0027, Cagra.1968s0035, Cagra.1968s0036, Cagra.1968s0064, Cagra.1968s0087, Cagra.1968s0101, Cagra.1968s0102, Cagra.1968s0109, Cagra.1968s0110, Cagra.1968s0112, Cagra.19694s0004, Cagra.19733s0002, Cagra.1981s0006, Cagra.1981s0015, Cagra.1981s0027, Cagra.1981s0036, Cagra.2007s0018, Cagra.2007s0025, Cagra.2007s0032, Cagra.2007s0034, Cagra.2007s0039,
Cagra.20132s0002, Cagra.20132s0009, Cagra.20210s0001, Cagra.2027s0002, Cagra.2027s0008, Cagra.2044s0004, Cagra.2064s0001, Cagra.2087s0002, Cagra.20893s0002, Cagra.20893s0004, Cagra.20893s0009, Cagra.2093s0004, Cagra.2097s0009, Cagra.2098s0002, Cagra.2098s0006, Cagra.2098s0010, Cagra.2098s0012, Cagra.2098s0029, Cagra.2098s0038, Cagra.2104s0017, Cagra.2104s0018, Cagra.21079s0006, Cagra.2108s0001, Cagra.2108s0005, Cagra.2108s0011,
Cagra.21096s0002, Cagra.2117s0010, Cagra.2117s0041, Cagra.2117s0053, Cagra.21528s0001, Cagra.21582s0001, Cagra.2171s0003, Cagra.2175s0013, Cagra.2175s0021, Cagra.2175s0036, Cagra.2175s0037, Cagra.2175s0041, Cagra.2178s0004, Cagra.2179s0023, Cagra.2179s0026, Cagra.2179s0045, Cagra.2179s0049, Cagra.2192s0006, Cagra.2197s0002, Cagra.2197s0011, Cagra.2231s0001, Cagra.2231s0016, Cagra.2235s0004, Cagra.2235s0007, Cagra.2235s0019,
Cagra.2235s0022, Cagra.2235s0024, Cagra.2236s0014, Cagra.2236s0015, Cagra.2236s0027, Cagra.2236s0029, Cagra.2236s0035, Cagra.2236s0037, Cagra.2238s0008, Cagra.2238s0013, Cagra.2238s0082, Cagra.2238s0091, Cagra.2238s0101, Cagra.2240s0047, Cagra.2240s0055, Cagra.2248s0007, Cagra.2252s0008, Cagra.2261s0012, Cagra.2281s0006, Cagra.2281s0012, Cagra.2281s0023, Cagra.2281s0034, Cagra.22847s0004, Cagra.2306s0002, Cagra.2306s0005,
Cagra.2306s0022, Cagra.2310s0004, Cagra.2310s0007, Cagra.23157s0002, Cagra.23159s0002, Cagra.2315s0010, Cagra.2324s0005, Cagra.2329s0003, Cagra.2346s0010, Cagra.2346s0023, Cagra.2350s0008, Cagra.2350s0009, Cagra.2350s0015, Cagra.2350s0022, Cagra.2350s0047, Cagra.2350s0067, Cagra.2350s0106, Cagra.23565s0009, Cagra.2356s0004, Cagra.2374s0006, Cagra.2374s0010, Cagra.2374s0039, Cagra.2374s0040, Cagra.2374s0067, Cagra.2374s0070,
Cagra.2381s0003, Cagra.2381s0004, Cagra.2383s0001, Cagra.23885s0001, Cagra.23907s0002, Cagra.2407s0006, Cagra.2418s0005, Cagra.2418s0006, Cagra.2420s0016, Cagra.24333s0002, Cagra.2438s0006, Cagra.2438s0007, Cagra.2440s0001, Cagra.2453s0011, Cagra.2453s0014, Cagra.24542s0001, Cagra.2455s0004, Cagra.2455s0008, Cagra.2460s0002, Cagra.2460s0031, Cagra.2460s0033, Cagra.2460s0039, Cagra.2471s0006, Cagra.2471s0028, Cagra.2471s0036,
Cagra.2471s0047, Cagra.24786s0001, Cagra.2481s0002, Cagra.2481s0003, Cagra.2481s0009, Cagra.2481s0012, Cagra.2481s0014, Cagra.2481s0020, Cagra.2495s0013, Cagra.2495s0015, Cagra.2495s0024, Cagra.2495s0032, Cagra.25009s0001, Cagra.2506s0003, Cagra.2515s0008, Cagra.2515s0012, Cagra.2515s0028, Cagra.2515s0039, Cagra.2515s0040, Cagra.2515s0045, Cagra.2516s0016, Cagra.2516s0023, Cagra.2516s0025, Cagra.25189s0001, Cagra.2519s0030,
Cagra.2519s0038, Cagra.2552s0009, Cagra.2552s0017, Cagra.2564s0010, Cagra.2567s0001, Cagra.25833s0001, Cagra.25917s0006, Cagra.2614s0002, Cagra.26151s0001, Cagra.2622s0022, Cagra.2622s0031, Cagra.2622s0037, Cagra.2622s0046, Cagra.2622s0050, Cagra.2625s0006, Cagra.2625s0013, Cagra.2625s0027, Cagra.2636s0011, Cagra.2636s0013, Cagra.2637s0003, Cagra.2637s0004, Cagra.26401s0001, Cagra.2641s0017, Cagra.2653s0002, Cagra.2654s0011,
Cagra.2662s0012, Cagra.2675s0007, Cagra.2675s0012, Cagra.2679s0001, Cagra.2692s0022, Cagra.2692s0027, Cagra.2692s0028, Cagra.2692s0033, Cagra.2692s0035, Cagra.2714s0003, Cagra.2761s0003, Cagra.2767s0007, Cagra.2767s0011, Cagra.2794s0004, Cagra.2799s0004, Cagra.28029s0001, Cagra.28253s0002, Cagra.2826s0004, Cagra.2826s0007, Cagra.28338s0001, Cagra.2836s0001, Cagra.2836s0002, Cagra.2848s0009, Cagra.2848s0015, Cagra.2848s0030,
Cagra.2848s0036, Cagra.2848s0038, Cagra.2848s0039, Cagra.2848s0046, Cagra.2848s0051, Cagra.2848s0052, Cagra.2848s0056, Cagra.2848s0059, Cagra.2848s0081, Cagra.2848s0086, Cagra.2849s0004, Cagra.2849s0006, Cagra.2864s0007, Cagra.28935s0002, Cagra.2897s0002, Cagra.2897s0004, Cagra.2897s0009, Cagra.2897s0019, Cagra.29077s0001, Cagra.2913s0007, Cagra.29212s0002, Cagra.2925s0023, Cagra.2925s0028, Cagra.2925s0046, Cagra.2935s0006,
Cagra.2950s0001, Cagra.2954s0005, Cagra.2961s0007, Cagra.2961s0025, Cagra.2961s0045, Cagra.2968s0005, Cagra.2968s0009, Cagra.2968s0010, Cagra.2991s0056, Cagra.30288s0001, Cagra.30361s0001, Cagra.30399s0001, Cagra.3055s0005, Cagra.3055s0009, Cagra.3055s0013, Cagra.3055s0014, Cagra.3055s0017, Cagra.3109s0001, Cagra.3126s0012, Cagra.3126s0015, Cagra.3132s0019, Cagra.3134s0009, Cagra.3134s0017, Cagra.3138s0009, Cagra.3145s0002,
Cagra.3145s0007, Cagra.3145s0008, Cagra.3160s0002, Cagra.3166s0053, Cagra.3166s0058, Cagra.3181s0006, Cagra.3181s0016, Cagra.3217s0004, Cagra.3262s0004, Cagra.3262s0006, Cagra.3264s0007, Cagra.3285s0003, Cagra.3285s0006, Cagra.3285s0007, Cagra.3285s0009, Cagra.3343s0004, Cagra.3344s0002, Cagra.3346s0015, Cagra.3346s0036, Cagra.3356s0017, Cagra.3356s0026, Cagra.3356s0027, Cagra.3356s0028, Cagra.3356s0029, Cagra.3356s0043,
Cagra.3356s0046, Cagra.3356s0047, Cagra.3364s0014, Cagra.3373s0056, Cagra.3373s0057, Cagra.3392s0008, Cagra.3392s0011, Cagra.3395s0002, Cagra.3395s0006, Cagra.3418s0014, Cagra.3427s0005, Cagra.3434s0007, Cagra.3467s0030, Cagra.3467s0031, Cagra.3467s0032, Cagra.3474s0001, Cagra.3474s0002, Cagra.3474s0003, Cagra.3474s0020, Cagra.3489s0005, Cagra.3501s0009, Cagra.3501s0060, Cagra.3501s0069, Cagra.3501s0080, Cagra.3501s0081,
Cagra.3501s0094, Cagra.3501s0099, Cagra.3501s0107, Cagra.3501s0112, Cagra.3501s0133, Cagra.3501s0147, Cagra.3501s0150, Cagra.3501s0168, Cagra.3514s0011, Cagra.3514s0013, Cagra.3517s0020, Cagra.3517s0023, Cagra.3519s0008, Cagra.3519s0034, Cagra.3527s0050, Cagra.3527s0060, Cagra.3527s0073, Cagra.3528s0004, Cagra.3528s0018, Cagra.3542s0010, Cagra.3544s0002, Cagra.3573s0003, Cagra.3576s0001, Cagra.3598s0009, Cagra.3598s0010,
Cagra.3598s0011, Cagra.3598s0018, Cagra.3631s0017, Cagra.3641s0013, Cagra.3648s0001, Cagra.3651s0003, Cagra.3675s0008, Cagra.3678s0004, Cagra.3696s0004, Cagra.3696s0012, Cagra.3696s0017, Cagra.3704s0005, Cagra.3706s0001, Cagra.3706s0017, Cagra.3706s0048, Cagra.3745s0002, Cagra.3745s0013, Cagra.3774s0001, Cagra.3782s0002, Cagra.3782s0003, Cagra.3782s0013, Cagra.3782s0030, Cagra.3807s0030, Cagra.3807s0032, Cagra.3807s0037,
Cagra.3807s0040, Cagra.3807s0043, Cagra.3807s0046, Cagra.3807s0064, Cagra.3823s0004, Cagra.3823s0017, Cagra.3829s0001, Cagra.3834s0003, Cagra.3834s0004, Cagra.3834s0012, Cagra.3841s0004, Cagra.3841s0005, Cagra.3841s0006, Cagra.3906s0001, Cagra.3906s0002, Cagra.3924s0010, Cagra.3930s0005, Cagra.3957s0014, Cagra.4003s0014, Cagra.4003s0036, Cagra.4006s0001, Cagra.4006s0011, Cagra.4006s0012, Cagra.4006s0013, Cagra.4006s0014,
Cagra.4006s0039, Cagra.4031s0025, Cagra.4031s0034, Cagra.4031s0037, Cagra.4031s0058, Cagra.4033s0002, Cagra.4063s0005, Cagra.4082s0006, Cagra.4082s0007, Cagra.4082s0012, Cagra.4082s0032, Cagra.4082s0034, Cagra.4084s0002, Cagra.4091s0012, Cagra.4091s0019, Cagra.4091s0027, Cagra.4091s0030, Cagra.4091s0031, Cagra.4091s0034, Cagra.4093s0006, Cagra.4093s0021, Cagra.4137s0008, Cagra.4137s0011, Cagra.4137s0034, Cagra.4138s0006,
Cagra.4138s0008, Cagra.4138s0013, Cagra.4138s0019, Cagra.4138s0023, Cagra.4138s0031, Cagra.4138s0036, Cagra.4138s0038, Cagra.4138s0045, Cagra.4205s0004, Cagra.4205s0010, Cagra.4235s0003, Cagra.4237s0010, Cagra.4237s0011, Cagra.4237s0012, Cagra.4237s0019, Cagra.4290s0013, Cagra.4297s0001, Cagra.4306s0002, Cagra.4306s0004, Cagra.4306s0008, Cagra.4327s0005, Cagra.4327s0009, Cagra.4343s0001, Cagra.4344s0002, Cagra.4348s0012,
Cagra.4348s0013, Cagra.4348s0015, Cagra.4354s0004, Cagra.4354s0018, Cagra.4395s0046, Cagra.4395s0051, Cagra.4395s0059, Cagra.4395s0060, Cagra.4395s0066, Cagra.4395s0083, Cagra.4395s0097, Cagra.4395s0099, Cagra.4395s0125, Cagra.4395s0168, Cagra.4395s0186, Cagra.4395s0188, Cagra.4396s0018, Cagra.4396s0045, Cagra.4396s0049, Cagra.4396s0050, Cagra.4396s0072, Cagra.4415s0001, Cagra.4482s0001, Cagra.4491s0001, Cagra.4491s0005,
Cagra.4505s0001, Cagra.4553s0005, Cagra.4553s0008, Cagra.4553s0015, Cagra.4553s0033, Cagra.4554s0006, Cagra.4586s0007, Cagra.4609s0003, Cagra.4622s0004, Cagra.4669s0004, Cagra.4698s0003, Cagra.4698s0004, Cagra.4714s0004, Cagra.4824s0003, Cagra.4845s0002, Cagra.4845s0013, Cagra.4849s0004, Cagra.4849s0007, Cagra.4858s0001, Cagra.4894s0003, Cagra.4894s0012, Cagra.4894s0013, Cagra.4894s0017, Cagra.4894s0020, Cagra.4894s0023,
Cagra.4909s0006, Cagra.4909s0012, Cagra.4909s0024, Cagra.4909s0034, Cagra.4939s0005, Cagra.4978s0002, Cagra.5018s0002, Cagra.5055s0002, Cagra.5055s0003, Cagra.5058s0006, Cagra.5058s0007, Cagra.5059s0002, Cagra.5118s0007, Cagra.5118s0008, Cagra.5118s0009, Cagra.5118s0014, Cagra.5118s0017, Cagra.5118s0030, Cagra.5128s0002, Cagra.5131s0008, Cagra.5146s0002, Cagra.5222s0008, Cagra.5224s0006, Cagra.5323s0014, Cagra.5393s0001,
Cagra.5414s0002, Cagra.5414s0026, Cagra.5414s0033, Cagra.5414s0037, Cagra.5414s0049, Cagra.5414s0064, Cagra.5416s0005, Cagra.5476s0004, Cagra.5476s0005, Cagra.5497s0009, Cagra.5497s0013, Cagra.5497s0016, Cagra.5534s0002, Cagra.5588s0023, Cagra.5627s0001, Cagra.5627s0008, Cagra.5641s0017, Cagra.5641s0018, Cagra.5641s0032, Cagra.5641s0063, Cagra.5647s0009, Cagra.5647s0036, Cagra.5679s0001, Cagra.5742s0005, Cagra.5742s0014,
Cagra.5742s0018, Cagra.5789s0001, Cagra.5862s0009, Cagra.5862s0011, Cagra.5862s0012, Cagra.5862s0015, Cagra.5893s0001, Cagra.5905s0004, Cagra.5905s0013, Cagra.5905s0015, Cagra.5954s0002, Cagra.6034s0003, Cagra.6034s0004, Cagra.6054s0004, Cagra.6103s0001, Cagra.6133s0015, Cagra.6133s0025, Cagra.6152s0003, Cagra.6152s0004, Cagra.6152s0005, Cagra.6160s0030, Cagra.6160s0034, Cagra.6195s0001, Cagra.6195s0002, Cagra.6197s0007,
Cagra.6206s0002, Cagra.6211s0002, Cagra.6254s0004, Cagra.6254s0031, Cagra.6254s0036, Cagra.6254s0037, Cagra.6304s0002, Cagra.6307s0001, Cagra.6307s0003, Cagra.6307s0004, Cagra.6307s0006, Cagra.6307s0007, Cagra.6307s0008, Cagra.6327s0002, Cagra.6333s0005, Cagra.6415s0004, Cagra.6420s0004, Cagra.6456s0003, Cagra.6520s0001, Cagra.6594s0001, Cagra.6594s0020, Cagra.6622s0014, Cagra.6622s0016, Cagra.6622s0017, Cagra.6624s0007,
Cagra.6624s0012, Cagra.6624s0029, Cagra.6624s0037, Cagra.6664s0001, Cagra.6664s0005, Cagra.6664s0006, Cagra.6677s0005, Cagra.6692s0007, Cagra.6845s0004, Cagra.6845s0013, Cagra.6845s0019, Cagra.6845s0026, Cagra.6891s0003, Cagra.6942s0020, Cagra.6942s0022, Cagra.6942s0023, Cagra.6942s0026, Cagra.6943s0014, Cagra.6943s0025, Cagra.7035s0003, Cagra.7053s0006, Cagra.7094s0007, Cagra.7094s0021, Cagra.7094s0025, Cagra.7094s0026,
Cagra.7167s0003, Cagra.7222s0001, Cagra.7242s0006, Cagra.7254s0014, Cagra.7286s0002, Cagra.7286s0012, Cagra.7393s0011, Cagra.7484s0002, Cagra.7484s0003, Cagra.7487s0003, Cagra.7520s0001, Cagra.7717s0002, Cagra.7717s0003, Cagra.7717s0004, Cagra.7717s0005, Cagra.7717s0006, Cagra.7793s0003, Cagra.7852s0002, Cagra.7862s0001, Cagra.7865s0004, Cagra.7865s0012, Cagra.7865s0013, Cagra.7865s0022, Cagra.7868s0001, Cagra.7974s0005,
Cagra.7999s0002, Cagra.8005s0011, Cagra.8123s0003, Cagra.8209s0006, Cagra.8320s0001, Cagra.8372s0015, Cagra.8400s0002, Cagra.8436s0004, Cagra.8457s0001, Cagra.8477s0001, Cagra.8477s0005, Cagra.8632s0007, Cagra.8649s0003, Cagra.8766s0006, Cagra.8766s0007, Cagra.8854s0001, Cagra.8874s0003, Cagra.8874s0011, Cagra.8874s0012, Cagra.8967s0012, Cagra.8986s0008, Cagra.8996s0014, Cagra.8996s0016, Cagra.9017s0007, Cagra.9017s0009,
Cagra.9128s0001, Cagra.9148s0003, Cagra.9172s0001, Cagra.9217s0003, Cagra.9217s0006, Cagra.9217s0008, Cagra.9217s0020, Cagra.9217s0029, Cagra.9217s0033, Cagra.9323s0003, Cagra.9380s0003, Cagra.9440s0001, Cagra.9457s0001, Cagra.9490s0005, Cagra.9501s0009, Cagra.9536s0005, Cagra.9536s0010, Cagra.9559s0003, Cagra.9559s0004, Cagra.9566s0004, Cagra.9598s0004, Cagra.9616s0002, Cagra.9701s0003, Cagra.9801s0006, Cagra.9801s0011

Regulon: Cagra.0807s0010 targets
